A KEGG organism pathway
Organism: Streptococcus merionis (Prokaryotes > Bacteria > Bacilli > Streptococcus)
Projected from a reference pathway through KEGG orthologs, so not all of it need apply to this organism.

Reaction sequence 1 (genes listed for only part of it):
Step 1: GTP => Formamidopyrimidine nucleoside triphosphate. GTP + H2O <=> Formamidopyrimidine nucleoside triphosphate (R00428, EC 3.5.4.16). Catalysed by GTP cyclohydrolase IA: folE (SAMEA4412692_0612).
Step 2: Formamidopyrimidine nucleoside triphosphate => 2,5-Diaminopyrimidine nucleoside triphosphate. Formamidopyrimidine nucleoside triphosphate + H2O <=> 2,5-Diaminopyrimidine nucleoside triphosphate + Formate (R05046, EC 3.5.4.16). Catalysed by GTP cyclohydrolase IA: folE.
Step 3: 2,5-Diaminopyrimidine nucleoside triphosphate <=> 2,5-Diamino-6-(5'-triphosphoryl-3',4'-trihydroxy-2'-oxopentyl)-amino-4-oxopyrimidine (R05048, EC 3.5.4.16). Catalysed by GTP cyclohydrolase IA: folE.
Step 4: 2,5-Diamino-6-(5'-triphosphoryl-3',4'-trihydroxy-2'-oxopentyl)-amino-4-oxopyrimidine => 7,8-Dihydroneopterin 3'-triphosphate. 7,8-Dihydroneopterin 3'-triphosphate + H2O <=> 2,5-Diamino-6-(5'-triphosphoryl-3',4'-trihydroxy-2'-oxopentyl)-amino-4-oxopyrimidine (R04639, EC 3.5.4.16). Catalysed by GTP cyclohydrolase IA: folE.
Step 5: 7,8-Dihydroneopterin 3'-triphosphate => Dihydroneopterin phosphate. Reaction R04638. No gene is listed for this step.
Step 6: Dihydroneopterin phosphate => 7,8-Dihydroneopterin. Reaction R04621. No gene is listed for this step.
Step 7: 7,8-Dihydroneopterin => 6-(Hydroxymethyl)-7,8-dihydropterin. 7,8-Dihydroneopterin <=> Glycolaldehyde + 6-(Hydroxymethyl)-7,8-dihydropterin (R03504, EC 4.1.2.25). Catalysed by 7,8-dihydroneopterin aldolase/epimerase/oxygenase: folB (SAMEA4412692_0614).
Step 8: 6-(Hydroxymethyl)-7,8-dihydropterin => 6-Hydroxymethyl-7,8-dihydropterin diphosphate. ATP + 6-(Hydroxymethyl)-7,8-dihydropterin <=> AMP + 6-Hydroxymethyl-7,8-dihydropterin diphosphate (R03503, EC 2.7.6.3). Catalysed by 2-amino-4-hydroxy-6-hydroxymethyldihydropteridine diphosphokinase: folK (SAMEA4412692_0615).
Step 9: From the product of step 7: 6-(Hydroxymethyl)-7,8-dihydropterin => Dihydropteroate. 6-(Hydroxymethyl)-7,8-dihydropterin + 4-Aminobenzoate <=> Dihydropteroate + H2O (R03066, EC 2.5.1.15). Catalysed by dihydropteroate synthase: folP (SAMEA4412692_0613).
Step 10: From the product of step 8: 6-Hydroxymethyl-7,8-dihydropterin diphosphate => Dihydropteroate. 6-Hydroxymethyl-7,8-dihydropterin diphosphate + 4-Aminobenzoate <=> Diphosphate + Dihydropteroate (R03067, EC 2.5.1.15). Catalysed by dihydropteroate synthase: folP.
Step 11: Dihydropteroate => Dihydrofolate. ATP + Dihydropteroate + L-Glutamate <=> ADP + Orthophosphate + Dihydrofolate (R02237, EC 6.3.2.12, 6.3.2.17). Catalysed by dihydrofolate synthase / folylpolyglutamate synthase: fgs (SAMEA4412692_0611).
Step 12: Dihydrofolate <=> Tetrahydrofolate. Tetrahydrofolate + NAD+ <=> Dihydrofolate + NADH + H+ (R00936, EC 1.5.1.3). Catalysed by dihydrofolate reductase: folA (SAMEA4412692_0580). Alternatively: Tetrahydrofolate + NADP+ <=> Dihydrofolate + NADPH + H+ (R00939, EC 1.5.1.3). Catalysed by dihydrofolate reductase: folA.

Further reactions:
* 7,8-Dihydroneopterin => 7,8-Dihydroxanthopterin. 7,8-Dihydroneopterin + Oxygen <=> 7,8-Dihydroxanthopterin + Formate + Glycolaldehyde (R11037, EC 1.13.11.81). Catalysed by 7,8-dihydroneopterin aldolase/epimerase/oxygenase: folB.
* 7,8-Dihydroneopterin <=> 7,8-Dihydromonapterin (R11073, EC 5.1.99.8). Catalysed by 7,8-dihydroneopterin aldolase/epimerase/oxygenase: folB.
* Dihydrofolate <=> Folate. Dihydrofolate + NAD+ <=> Folate + NADH + H+ (R02235, EC 1.5.1.3). Catalysed by dihydrofolate reductase: folA.
* Folate => Tetrahydrofolate. Tetrahydrofolate + 2 NAD+ <=> Folate + 2 NADH + 2 H+ (R00937, EC 1.5.1.3). Catalysed by dihydrofolate reductase: folA.
* Tetrahydrofolate <=> THF-L-glutamate. ATP + Tetrahydrofolate + L-Glutamate <=> ADP + Orthophosphate + THF-L-glutamate (R00942, EC 6.3.2.17). Catalysed by dihydrofolate synthase / folylpolyglutamate synthase: fgs.
* Folate => Tetrahydrofolate. Tetrahydrofolate + 2 NADP+ <=> Folate + 2 NADPH + 2 H+ (R00940, EC 1.5.1.3). Catalysed by dihydrofolate reductase: folA.
* Dihydrofolate <=> Folate. Dihydrofolate + NADP+ <=> Folate + NADPH + H+ (R02236, EC 1.5.1.3). Catalysed by dihydrofolate reductase: folA.
* 7,8-Dihydrobiopterin => Tetrahydrobiopterin. Tetrahydrobiopterin + NADP+ <=> 7,8-Dihydrobiopterin + NADPH + H+ (R11765, EC 1.5.1.3). Catalysed by dihydrofolate reductase: folA.
* THF-polyglutamate <=> THF-polyglutamate. ATP + THF-polyglutamate(n) + L-Glutamate <=> ADP + Orthophosphate + THF-polyglutamate(n+1) (R04241, EC 6.3.2.17). Catalysed by dihydrofolate synthase / folylpolyglutamate synthase: fgs.

Name of this pathway: Folate biosynthesis - Streptococcus merionis
KEGG pathway smen00790
Class: Metabolism > Metabolism of cofactors and vitamins
